Isopentenyl diphosphate biosynthesis via mevalonate pathway in Fusarium fujikuroi IMI 58289

Class: Isoprenoid biosynthesis. Proteins placed by automatic annotation (unreviewed entries).

Sub-pathway: isopentenyl diphosphate from (R)-mevalonate
Step 1 of 3: mevalonate kinase (EC 2.7.1.36). Genes: FFUJ_13078 (S0DWH5)
  (R)-mevalonate + ATP = (R)-5-phosphomevalonate + ADP + H(+) [RHEA:17065]
Step 2 of 3: phosphomevalonate kinase (EC 2.7.4.2). Genes: FFUJ_04760 (S0DNB2)
  (R)-5-phosphomevalonate + ATP = (R)-5-diphosphomevalonate + ADP [RHEA:16341]
Step 3 of 3: diphosphomevalonate decarboxylase (EC 4.1.1.33). Genes: FFUJ_07016 (S0E0R4)
  (R)-5-diphosphomevalonate + ATP = isopentenyl diphosphate + ADP + CO2 + phosphate [RHEA:23732]

Not placed at a step:
Other members. Genes: FFUJ_14260 (S0EQ15)
